RNA processing > RNA modification > pseudouridylation > tRNA pseudouridine synthase (Pus10)
Salvia bowleyana, MapMan bin assignment (PLAZA 5.0)

Identifier: 16.5.3.5
Parent bin: RNA processing > RNA modification > pseudouridylation

Genes assigned to this bin (1):
- SalBow6G0433
